# Novobiocin biosynthesis - Methylacidimicrobium sp. AP8
KEGG pathway meap00401
Organism: Methylacidimicrobium sp. AP8 (Prokaryotes > Bacteria > Verrucomicrobiota > Methylacidimicrobium)
Projected from a reference pathway through KEGG orthologs, so not all of it need apply to this organism.
Class: Metabolism > Biosynthesis of other secondary metabolites

[Reactions]
* L-Tyrosine <=> 3-(4-Hydroxyphenyl)pyruvate. L-Tyrosine + 2-Oxoglutarate <=> 3-(4-Hydroxyphenyl)pyruvate + L-Glutamate (R00734, EC 2.6.1.1, 2.6.1.9). Catalysed by aspartate aminotransferase: aspC (MTHMO_1776); histidinol-phosphate aminotransferase: hisC (MTHMO_1943), hisC (MTHMO_0016).
